# RNA biosynthesis > RNA polymerase II-dependent transcription > transcription co-activation > MEDIATOR complex > head module > component MED20

Organism: Zostera marina
Source: MapMan bin assignment (PLAZA 5.0)

Genes assigned to this bin (4):
- Zosma06g13250
- Zosma15g00060
- Zosma925g00070
- Zosma748g00060

Identifier: 15.3.4.4.1.7
Parent bin: RNA biosynthesis > RNA polymerase II-dependent transcription > transcription co-activation > MEDIATOR complex > head module
